Alternate Carbon Metabolism in Lachancea kluyveri
Subsystem of iPN730 (YeastsModels), a genome-scale metabolic model of Lachancea kluyveri. It holds 3 reactions and 4 genes.
The model file names no subsystems; reactions are grouped by the subsystem or pathway that their identifiers have in BiGG, VMH, KEGG or MetaCyc, so a group may be only a fragment of its pathway.

reaction | equation | compartment | EC | gene rule | PMID
R_D_LACDcm_m0: D lactate dehydrogenase cytosolicmitochondrial | 2 Cytochrome c3 plus [mitochondria] + D_Lactate [cytosol] => 2 Cytochrome c2 plus [mitochondria] + Pyruvate [cytosol] | several | - | PCCGCIGL_05148 or PCCGCIGL_03244 | -
R_ACALDCD_c0: Acetaldehyde condensation | 2 Acetaldehyde => (-)-acetoin | cytosol | - | PCCGCIGL_06393 | -
R_SBTD_L_c0: L sorbitol dehydrogenase L sorbose producing | NAD + D_Gulitol => L Sorbose + H plus + NADH | cytosol | 1.1.1.14 | PCCGCIGL_00773 | -